Organism: Shinella kummerowiae. Proteins placed by automatic annotation (unreviewed entries).

Other members. Genes: GR138_06260 (A0A6N8S7U3)

Pathway: S-adenosyl-L-methionine biosynthesis (amino-acid biosynthesis) in Shinella kummerowiae.
